L-valine biosynthesis in Leptospira sarikeiensis

Class: Amino-acid biosynthesis. Proteins placed by automatic annotation (unreviewed entries).

Sub-pathway: L-valine from pyruvate
Step 1 of 4: acetolactate synthase (EC 2.2.1.6). Genes: ilvB (EHQ64_16505, A0A4R9K3Y8), ilvB (EHQ64_07530, A0A4R9K8S6), ilvN (EHQ64_07525, A0A4R9KCZ2)
  2 pyruvate + H(+) = (2S)-2-acetolactate + CO2 [RHEA:25249]
Step 2 of 4: ketol-acid reductoisomerase (NADP(+)) (EC 1.1.1.86); ketol-acid reductoisomerase [NAD(P)(+)] (EC 1.1.1.383). Genes: ilvC (EHQ64_07950, A0A4R9K8C0)
  (2R)-2,3-dihydroxy-3-methylbutanoate + NADP(+) = (2S)-2-acetolactate + NADPH + H(+) [RHEA:22068]
  (2R,3R)-2,3-dihydroxy-3-methylpentanoate + NADP(+) = (S)-2-ethyl-2-hydroxy-3-oxobutanoate + NADPH + H(+) [RHEA:13493]
Step 3 of 4: dihydroxy-acid dehydratase (EC 4.2.1.9). Genes: ilvD (EHQ64_12850, A0A4R9K5A9)
  (2R,3R)-2,3-dihydroxy-3-methylpentanoate = (S)-3-methyl-2-oxopentanoate + H2O [RHEA:27694]
  (2R)-2,3-dihydroxy-3-methylbutanoate = 3-methyl-2-oxobutanoate + H2O [RHEA:24809]
Step 4 of 4: branched-chain-amino-acid transaminase (EC 2.6.1.42). Genes: ilvE (EHQ64_08410, A0A4V3JS23)
  L-leucine + 2-oxoglutarate = 4-methyl-2-oxopentanoate + L-glutamate [RHEA:18321]
  L-isoleucine + 2-oxoglutarate = (S)-3-methyl-2-oxopentanoate + L-glutamate [RHEA:24801]
  L-valine + 2-oxoglutarate = 3-methyl-2-oxobutanoate + L-glutamate [RHEA:24813]
